Tetrahydrofolate interconversion in Brucella daejeonensis

Class: One-carbon metabolism. Proteins placed by automatic annotation (unreviewed entries).

Member: glycine hydroxymethyltransferase (EC 2.1.2.1); D-alanine 2-hydroxymethyltransferase (EC 2.1.2.7). Genes: glyA (FHS76_001283, A0A7W9AVQ5)
  (6R)-5,10-methylene-5,6,7,8-tetrahydrofolate + glycine + H2O = (6S)-5,6,7,8-tetrahydrofolate + L-serine [RHEA:15481]
  (6R)-5,10-methylene-5,6,7,8-tetrahydrofolate + D-alanine + H2O = 2-methylserine + (6S)-5,6,7,8-tetrahydrofolate [RHEA:10064]
Member: methylenetetrahydrofolate reductase (NADH) (EC 1.5.1.54); methylenetetrahydrofolate reductase [NAD(P)H] (EC 1.5.1.20). Genes: FHS76_002531 (A0A7W9AXY4)
  (6S)-5-methyl-5,6,7,8-tetrahydrofolate + NAD(+) = (6R)-5,10-methylene-5,6,7,8-tetrahydrofolate + NADH + H(+) [RHEA:19821]
Member: methylenetetrahydrofolate dehydrogenase (NADP(+)) (EC 1.5.1.5); methenyltetrahydrofolate cyclohydrolase (EC 3.5.4.9). Genes: folD (FHS76_003201, A0A7W9AZ83)
  (6R)-5,10-methylene-5,6,7,8-tetrahydrofolate + NADP(+) = (6R)-5,10-methenyltetrahydrofolate + NADPH [RHEA:22812]
  (6R)-5,10-methenyltetrahydrofolate + H2O = (6R)-10-formyltetrahydrofolate + H(+) [RHEA:23700]
